Protoporphyrin-IX biosynthesis in Streptomyces qinzhouensis

Class: Porphyrin-containing compound metabolism. Proteins placed by automatic annotation (unreviewed entries).

Sub-pathway: 5-aminolevulinate from L-glutamyl-tRNA(Glu)
Step 1 of 2: glutamyl-tRNA reductase (EC 1.2.1.70). Genes: hemA (FQU76_19795, A0A5B8IIU3)
  (S)-4-amino-5-oxopentanoate + tRNA(Glu) + NADP(+) = L-glutamyl-tRNA(Glu) + NADPH + H(+) [RHEA:12344]
Step 2 of 2: glutamate-1-semialdehyde 2,1-aminomutase (EC 5.4.3.8). Genes: hemL (FQU76_20005, A0A5B8JKR7)
  (S)-4-amino-5-oxopentanoate = 5-aminolevulinate [RHEA:14265]

Sub-pathway: coproporphyrinogen-III from 5-aminolevulinate
Step 1 of 4: porphobilinogen synthase (EC 4.2.1.24). Genes: hemB (FQU76_19825, A0A5B8II91)
  2 5-aminolevulinate = porphobilinogen + 2 H2O + H(+) [RHEA:24064]
Step 4 of 4: uroporphyrinogen decarboxylase (EC 4.1.1.37). Genes: hemE (FQU76_26995, A0A5B8JPH1)
  uroporphyrinogen III + 4 H(+) = coproporphyrinogen III + 4 CO2 [RHEA:19865]
